Organism: Sipha flava. Proteins placed by automatic annotation (unreviewed entries).

Sub-pathway: L-serine from 3-phospho-D-glycerate
Step 2 of 3: phosphoserine transaminase (EC 2.6.1.52). Genes: LOC112682192 (A0A8B8FCJ4)
  O-phospho-L-serine + 2-oxoglutarate = 3-phosphooxypyruvate + L-glutamate [RHEA:14329]
  4-(phosphooxy)-L-threonine + 2-oxoglutarate = (R)-3-hydroxy-2-oxo-4-phosphooxybutanoate + L-glutamate [RHEA:16573]

Not placed at a step:
Other members. Genes: LOC112684026 (A0A8B8FKH0)

Pathway: L-serine biosynthesis (amino-acid biosynthesis) in Sipha flava.
